Tricarboxylic acid cycle in Halogeometricum rufum

Class: Carbohydrate metabolism. Proteins placed by automatic annotation (unreviewed entries).

Sub-pathway: (S)-malate from fumarate
Step 1 of 1: fumarate hydratase (EC 4.2.1.2). Genes: fumC (SAMN04487947_2006, A0A1I6HFC7)
  (S)-malate = fumarate + H2O [RHEA:12460]

Sub-pathway: isocitrate from oxaloacetate
Step 1 of 2: citrate synthase (unknown stereospecificity) (EC 2.3.3.16); citrate (Si)-synthase (EC 2.3.3.1). Genes: SAMN04487947_0678 (A0A1I6G796)
  oxaloacetate + acetyl-CoA + H2O = citrate + CoA + H(+) [RHEA:16845]

Sub-pathway: succinate from succinyl-CoA (ligase route)
Step 1 of 1: succinate--CoA ligase (ADP-forming) (EC 6.2.1.5); succinate--CoA ligase (GDP-forming) (EC 6.2.1.4). Genes: sucC (SAMN04487947_2355, A0A1I6HR26), sucD (SAMN04487947_2356, A0A1I6HR65)
  succinate + ATP + CoA = succinyl-CoA + ADP + phosphate [RHEA:17661]
  GTP + succinate + CoA = succinyl-CoA + GDP + phosphate [RHEA:22120]
